Organism: Pseudidiomarina donghaiensis. Proteins placed by automatic annotation (unreviewed entries).

Sub-pathway: pyridoxal 5'-phosphate from pyridoxine 5'-phosphate
Step 1 of 1: pyridoxal 5'-phosphate synthase (EC 1.4.3.5). Genes: pdxH (CWE24_09660, A0A432XFW3)
  pyridoxine 5'-phosphate + O2 = pyridoxal 5'-phosphate + H2O2 [RHEA:15149]
  pyridoxamine 5'-phosphate + O2 + H2O = pyridoxal 5'-phosphate + H2O2 + NH4(+) [RHEA:15817]

Pathway: pyridoxal 5'-phosphate salvage (cofactor metabolism) in Pseudidiomarina donghaiensis.
